A KEGG organism pathway
Organism: Leptosomus discolor (cuckoo roller) (Eukaryotes > Animals > Birds > other Telluraves)
Projected from a reference pathway through KEGG orthologs, so not all of it need apply to this organism.

[Reaction sequence 1]
1) 2-Oxoglutarate + Enzyme N6-(lipoyl)lysine => [Dihydrolipoyllysine-residue succinyltransferase] S-succinyldihydrolipoyllysine. 2-Oxoglutarate + Thiamin diphosphate <=> 3-Carboxy-1-hydroxypropyl-ThPP + CO2 (R00621, EC 1.2.4.2). Catalysed by 2-oxoglutarate dehydrogenase E1 component: OGDH (104340009), OGDHL (104354826). Then: 3-Carboxy-1-hydroxypropyl-ThPP + Enzyme N6-(lipoyl)lysine <=> [Dihydrolipoyllysine-residue succinyltransferase] S-succinyldihydrolipoyllysine + Thiamin diphosphate (R03316, EC 1.2.4.2). Catalysed by 2-oxoglutarate dehydrogenase E1 component: OGDH, OGDHL. Alternatively: 2-Oxoglutarate + Enzyme N6-(lipoyl)lysine <=> [Dihydrolipoyllysine-residue succinyltransferase] S-succinyldihydrolipoyllysine + CO2 (R01700, EC 1.2.4.2). Catalysed by 2-oxoglutarate dehydrogenase E1 component: OGDH, OGDHL.
2) [Dihydrolipoyllysine-residue succinyltransferase] S-succinyldihydrolipoyllysine <=> Succinyl-CoA + Enzyme N6-(dihydrolipoyl)lysine. Succinyl-CoA + Enzyme N6-(dihydrolipoyl)lysine <=> CoA + [Dihydrolipoyllysine-residue succinyltransferase] S-succinyldihydrolipoyllysine (R02570, EC 2.3.1.61). Catalysed by 2-oxoglutarate dehydrogenase E2 component (dihydrolipoamide succinyltransferase): DLST (104340498).
3) Enzyme N6-(dihydrolipoyl)lysine <=> Enzyme N6-(lipoyl)lysine. Enzyme N6-(dihydrolipoyl)lysine + NAD+ <=> Enzyme N6-(lipoyl)lysine + NADH + H+ (R07618, EC 1.8.1.4). Catalysed by dihydrolipoyl dehydrogenase: DLD (104350220).
4) Succinyl-CoA <=> Succinate. GTP + Succinate + CoA <=> GDP + Orthophosphate + Succinyl-CoA (R00432, EC 6.2.1.4). Catalysed by succinyl-CoA synthetase alpha subunit: SUCLG1 (104353189); succinyl-CoA synthetase beta subunit: SUCLG2 (104346670), SUCLA2 (104346890). Alternatively: ITP + Succinate + CoA <=> IDP + Orthophosphate + Succinyl-CoA (R00727, EC 6.2.1.4). Catalysed by succinyl-CoA synthetase alpha subunit: SUCLG1; succinyl-CoA synthetase beta subunit: SUCLG2, SUCLA2.
5) Succinate <=> Fumarate. Quinone + Succinate <=> Hydroquinone + Fumarate (R02164, EC 1.3.5.1). Catalysed by succinate dehydrogenase (ubiquinone) flavoprotein subunit: SDHA (104340413); succinate dehydrogenase (ubiquinone) iron-sulfur subunit: SDHB (104351107); succinate dehydrogenase (ubiquinone) cytochrome b560 subunit: SDHC (104345463); succinate dehydrogenase (ubiquinone) membrane anchor subunit: SDHD (104352780).
6) Fumarate <=> (S)-Malate. (S)-Malate <=> Fumarate + H2O (R01082, EC 4.2.1.2). Catalysed by fumarate hydratase, class II: FH (104352596).
7) (S)-Malate <=> Oxaloacetate. (S)-Malate + NAD+ <=> Oxaloacetate + NADH + H+ (R00342, EC 1.1.1.37). Catalysed by malate dehydrogenase: MDH1 (104346546); malate dehydrogenase: MDH2 (104351284).

[Reaction sequence 2]
1) Pyruvate + Thiamin diphosphate => 2-(alpha-Hydroxyethyl)thiamine diphosphate. Pyruvate + Thiamin diphosphate <=> 2-(alpha-Hydroxyethyl)thiamine diphosphate + CO2 (R00014, EC 1.2.4.1). Catalysed by pyruvate dehydrogenase E1 component subunit alpha: PDHA1 (104345090); pyruvate dehydrogenase E1 component subunit beta: PDHB (104350557).
2) 2-(alpha-Hydroxyethyl)thiamine diphosphate + Enzyme N6-(lipoyl)lysine <=> [Dihydrolipoyllysine-residue acetyltransferase] S-acetyldihydrolipoyllysine + Thiamin diphosphate (R03270, EC 1.2.4.1). Catalysed by pyruvate dehydrogenase E1 component subunit alpha: PDHA1; pyruvate dehydrogenase E1 component subunit beta: PDHB.
3) [Dihydrolipoyllysine-residue acetyltransferase] S-acetyldihydrolipoyllysine <=> Acetyl-CoA + Enzyme N6-(dihydrolipoyl)lysine. Acetyl-CoA + Enzyme N6-(dihydrolipoyl)lysine <=> CoA + [Dihydrolipoyllysine-residue acetyltransferase] S-acetyldihydrolipoyllysine (R02569, EC 2.3.1.12). Catalysed by pyruvate dehydrogenase E2 component (dihydrolipoyllysine-residue acetyltransferase): DLAT (104340530).
  Alternative to steps 1-3: Pyruvate => Acetyl-CoA. Pyruvate + CoA + NAD+ <=> Acetyl-CoA + CO2 + NADH + H+ (R00209, EC 1.2.1.104). Catalysed by pyruvate dehydrogenase E1 component subunit alpha: PDHA1; pyruvate dehydrogenase E1 component subunit beta: PDHB; dihydrolipoyl dehydrogenase: DLD; pyruvate dehydrogenase E2 component (dihydrolipoyllysine-residue acetyltransferase): DLAT.
4) Enzyme N6-(dihydrolipoyl)lysine <=> Enzyme N6-(lipoyl)lysine. Reaction R07618 (DLD), as in step 3 of reaction sequence 1.

[Reaction sequence 3 (genes listed for only part of it)]
1) Acetyl-CoA + Oxaloacetate <=> Citrate. Reaction R00351. No gene is listed for this step.
2) Citrate <=> Isocitrate. Citrate <=> cis-Aconitate + H2O (R01325, EC 4.2.1.3). Catalysed by aconitate hydratase: ACO2 (104348883), ACO1 (104344211). Then: Isocitrate <=> cis-Aconitate + H2O (R01900, EC 4.2.1.3). Catalysed by aconitate hydratase: ACO2, ACO1. Alternatively: Citrate <=> Isocitrate (R01324, EC 4.2.1.3). Catalysed by aconitate hydratase: ACO2, ACO1.
3) Isocitrate => 2-Oxoglutarate. Isocitrate + NADP+ <=> Oxalosuccinate + NADPH + H+ (R01899, EC 1.1.1.42). Catalysed by isocitrate dehydrogenase: IDH1 (104345801). Then: Oxalosuccinate <=> 2-Oxoglutarate + CO2 (R00268, EC 1.1.1.42). Catalysed by isocitrate dehydrogenase: IDH1. Alternatively: Isocitrate + NADP+ <=> 2-Oxoglutarate + CO2 + NADPH + H+ (R00267, EC 1.1.1.42). Catalysed by isocitrate dehydrogenase: IDH1. Alternatively: Isocitrate + NAD+ <=> 2-Oxoglutarate + CO2 + NADH + H+ (R00709, EC 1.1.1.41). Catalysed by isocitrate dehydrogenase (NAD+): IDH3A (104354653).
4) 2-Oxoglutarate + Enzyme N6-(lipoyl)lysine => [Dihydrolipoyllysine-residue succinyltransferase] S-succinyldihydrolipoyllysine. Reaction R00621 (OGDH, OGDHL), as in step 1 of reaction sequence 1. Then: Reaction R03316 (OGDH, OGDHL), as in step 1 of reaction sequence 1. Alternatively: Reaction R01700 (OGDH, OGDHL), as in step 1 of reaction sequence 1.
5) [Dihydrolipoyllysine-residue succinyltransferase] S-succinyldihydrolipoyllysine <=> Succinyl-CoA + Enzyme N6-(dihydrolipoyl)lysine. Reaction R02570 (DLST), as in step 2 of reaction sequence 1.
6) Enzyme N6-(dihydrolipoyl)lysine <=> Enzyme N6-(lipoyl)lysine. Reaction R07618 (DLD), as in step 3 of reaction sequence 1.
7) Succinyl-CoA <=> Succinate. Reaction R00432 (SUCLG1, SUCLG2, SUCLA2), as in step 4 of reaction sequence 1. Alternatively: Reaction R00727 (SUCLG1, SUCLG2, SUCLA2), as in step 4 of reaction sequence 1.
8) Succinate <=> Fumarate. Reaction R02164 (SDHA, SDHB, SDHC, SDHD), as in step 5 of reaction sequence 1.
9) Fumarate <=> (S)-Malate. Reaction R01082 (FH), as in step 6 of reaction sequence 1.
10) (S)-Malate <=> Oxaloacetate. Reaction R00342 (MDH1, MDH2), as in step 7 of reaction sequence 1.

[Further reactions]
  Acetyl-CoA + Oxaloacetate <=> Citrate. ATP + Citrate + CoA <=> ADP + Orthophosphate + Acetyl-CoA + Oxaloacetate (R00352, EC 2.3.3.8). Catalysed by ATP citrate (pro-S)-lyase: ACLY (104340409).
  Oxaloacetate => Phosphoenolpyruvate. GTP + Oxaloacetate <=> GDP + Phosphoenolpyruvate + CO2 (R00431, EC 4.1.1.32). Catalysed by phosphoenolpyruvate carboxykinase (GTP): PCK1 (104349354).
  Oxaloacetate => Phosphoenolpyruvate. ITP + Oxaloacetate <=> IDP + Phosphoenolpyruvate + CO2 (R00726, EC 4.1.1.32). Catalysed by phosphoenolpyruvate carboxykinase (GTP): PCK1.

[Other genes on the map]
  PDHX (104343736): pyruvate dehydrogenase protein X component, mitochondrial [K13997]

This pathway is Citrate cycle (TCA cycle) - Leptosomus discolor (cuckoo roller).
KEGG pathway ldi00020
Class: Metabolism > Carbohydrate metabolism

[Modules complete in this genome]
  Citrate cycle, second carbon oxidation, 2-oxoglutarate => oxaloacetate (M00011)
  Gluconeogenesis, oxaloacetate => fructose-6P (M00003)
  Pyruvate oxidation, pyruvate => acetyl-CoA (M00307)
